L-homocysteine biosynthesis in Thermosphaera chiliense

Class: Amino-acid biosynthesis. Proteins placed by automatic annotation (unreviewed entries).

Sub-pathway: L-homocysteine from S-adenosyl-L-homocysteine
Step 1 of 1: adenosylhomocysteinase (EC 3.13.2.1). Genes: ahcY (IMZ38_00980, A0A7M1UTL1)
  S-adenosyl-L-homocysteine + H2O = L-homocysteine + adenosine [RHEA:21708]
